coenzyme A biosynthesis II (eukaryotic) in Chrysoparadoxa australica
Subsystem of phaeogem Chrysoparadoxa australica, a genome-scale metabolic model of Chrysoparadoxa australica. It holds 4 reactions and 15 genes.

1. (R)-4'-Phosphopantothenate:L-cysteine ligase (RXN66-555)
   (R)-4'-phosphopantothenate + L-cysteine + ATP -> H+ + (R)-4'-phosphopantothenoyl-L-cysteine + diphosphate + AMP  (cytosol)
   Genes: C_australica_Contig_1617_2_1

2. N-[(R)-4'-Phosphopantothenoyl]-L-cysteine carboxy-lyase (P-PANTOCYSDECARB-RXN)
   H+ + (R)-4'-phosphopantothenoyl-L-cysteine -> 4'-phosphopantetheine + CO2  (cytosol)
   Genes: (C_australica_Contig_690_7_2) or (C_australica_Contig_2270_3_1) or (C_australica_Contig_927_2_1) or (C_australica_Contig_16273_1_1 and C_australica_Contig_690_7_2 and C_australica_Contig_9172_1_1 and C_australica_Contig_18608_1_1) or (C_australica_Contig_3664_1_1) or (C_australica_Contig_3664_1_1 and C_australica_Contig_65_21_4) or (C_australica_Contig_16273_1_1 and C_australica_Contig_9172_1_1 and C_australica_Contig_18608_1_1)

3. ATP:pantetheine-4'-phosphate adenylyltransferase (PANTEPADENYLYLTRAN-RXN)
   H+ + 4'-phosphopantetheine + ATP -> 3'-dephospho-CoA + diphosphate  (cytosol)
   Genes: (C_australica_Contig_206_3_1) or (C_australica_Contig_163_3_4) or (C_australica_Contig_2_18_1) or (C_australica_Contig_3185_2_1)

4. ATP:dephospho-CoA 3'-phosphotransferase (DEPHOSPHOCOAKIN-RXN)
   3'-dephospho-CoA + ATP -> H+ + coenzyme A + ADP  (cytosol)
   Genes: (C_australica_Contig_2_18_1) or (C_australica_Contig_206_3_1) or (C_australica_Contig_1388_2_1) or (C_australica_Contig_10469_2_1)